A KEGG organism pathway
Organism: Streptomyces nodosus (Prokaryotes > Bacteria > Actinomycetota > Streptomyces)
Projected from a reference pathway through KEGG orthologs, so not all of it need apply to this organism.

Reactions:
* 4,5-Dihydroxyphthalate => 3,4-Dihydroxybenzoate. 4,5-Dihydroxyphthalate <=> 3,4-Dihydroxybenzoate + CO2 (R01635, EC 4.1.1.55). Catalysed by 4,5-dihydroxyphthalate decarboxylase: CP978_01370, CP978_01385.
* 3,4-Dihydroxybenzoate => 3-Carboxy-cis,cis-muconate. 3,4-Dihydroxybenzoate + Oxygen <=> 3-Carboxy-cis,cis-muconate (R01631, EC 1.13.11.3). Catalysed by protocatechuate 3,4-dioxygenase, alpha subunit: pcaG (CP978_28735); protocatechuate 3,4-dioxygenase, beta subunit: pcaH (CP978_28740).
* 3,4-Dihydroxybenzoate => 4-Carboxy-2-hydroxymuconate semialdehyde. 3,4-Dihydroxybenzoate + Oxygen <=> 4-Carboxy-2-hydroxymuconate semialdehyde (R01632, EC 1.13.11.8). Catalysed by protocatechuate 4,5-dioxygenase, beta chain: CP978_34025.
* 4-Hydroxyphthalate => 3-Hydroxybenzoate. 4-Hydroxyphthalate <=> 3-Hydroxybenzoate + CO2 (R05375, EC 4.1.1.55). Catalysed by 4,5-dihydroxyphthalate decarboxylase: CP978_01370, CP978_01385.

Compounds on the reference map, across all species:
Catechol; 3,4-Dihydroxybenzoate; 3-Hydroxybenzoate; Salicylate; 3-Carboxy-cis,cis-muconate; 3-(2-Hydroxyphenyl)propanoate; Indanone; Phthalate; Dihydrocoumarin; Naphthalene-1,2-diol; 2-Carboxybenzaldehyde; Phenanthrene-3,4-diol; 1-Hydroxy-2-naphthoate; 3,4-Dihydroxyphthalate; 4,5-Dihydroxyphthalate; (+)-cis-3,4-Dihydrophenanthrene-3,4-diol; 4-Carboxy-2-hydroxymuconate semialdehyde; cis-4,5-Dihydroxycyclohexa-1(6),2-diene-1,2-dicarboxylate; (3S,4R)-3,4-Dihydroxycyclohexa-1,5-diene-1,4-dicarboxylate; Terephthalate; 4-Hydroxyphthalate; Fluoren-9-ol; Fluoren-9-one; Benzo[a]pyrene; Fluorene; 3,4-Dihydroxyfluorene; 2-Hydroxy-4-(1-oxo-1,3-dihydro-2H-inden-2-ylidene)-but-2-enoic acid; 2-Formyl-1-indanone; 3-Hydroxy-1-indanone; (+)-(3S,4R)-cis-3,4-Dihydroxy-3,4-dihydrofluorene; 3,4-Dihydroxy-3,4-dihydro-9-fluorenone; 4-Hydroxy-9-fluorenone; 1,2-Dihydroxyfluorene; 2-Hydroxy-4-(2-oxo-1,3-dihydro-2H-inden-1-ylidene)but-2-enoic acid; 1-Formyl-2-indanone; 2-Indanone; 3-Isochromanone; Phenanthrene; 2-Hydroxy-2H-benzo[h]chromene-2-carboxylate; cis-4-(1'-Hydroxynaphth-2'-yl)-2-oxobut-3-enoate; 1-Hydroxy-2-naphthaldehyde; trans-9(S),10(S)-Dihydrodiolphenanthrene; Phenanthrene-9,10-oxide; 9-Hydroxyphenanthrene; Phenanthrene-1,2-oxide; 1-Phenanthrol; 1-Methoxyphenanthrene; Anthracene; Pyrene; 1-Hydroxypyrene; (3Z)-4-(2-Carboxyphenyl)-2-oxobut-3-enoate; Anthracene-cis-1,2-dihydrodiol; 1,2-Anthracenediol; Anthracene-9,10-dihydrodiol; 9,10-Dihydroxyanthracene; Anthraquinone; 1-Methoxy-2-hydroxyanthracene; 3-(2-Carboxyvinyl)naphthalene-2-carboxylic acid; 4-(3-Hydroxy-2-naphthyl)-2-oxobut-3-enoic acid; 6,7-Benzocoumarin; 3-Hydroxy-2-naphthoate; 2,3-Dihydroxynaphthalene; 3-[6-(Carboxymethylene)cyclohexa-2,4-dien-1-ylidene]-2-oxopropanate; 1,2-Dihydrophthalic acid; 1-Hydro-1,1a-dihydroxy-9-fluorenone; 2,3-Dihydroxy-2'-carboxybiphenyl; 2-Hydroxy-6-oxo-6-(2-carboxyphenyl)-hexa-2,4-dienoate; cis-4,5-Dihydroxy-4,5-dihydropyrene; 4,5-Dihydroxypyrene; Pyrene-4,5-dione; Phenanthrene-4,5-dicarboxylate; Phenanthrene-4-carboxylate; Pyrene-4,5-oxide; trans-4,5-Dihydroxy-4,5-dihydropyrene; cis-3,4-Phenanthrenedihydrodiol-4-carboxylate; Pyrene-1,6-dione; Pyrene-1,8-dione; 1-Methoxypyrene; 1,6-Dimethoxypyrene; 1-Hydroxy-6-methoxypyrene; 1-Methoxypyrene-6,7-oxide; 1,6-Dihydroxypyrene; 1,8-Dihydroxypyrene; 1-Hydroxypyrene-6,7-oxide; 1-Hydroxypyrene-7,8-oxide; Pyrene-1,2-oxide; 1-Pyrenylsulfate; Benzo[a]pyrene-cis-4,5-dihydrodiol; cis-4-(7-Hydroxtpyren-8-yl)-2-oxobut-3-enoate; cis-4-(8-Hydroxypyren-7-yl)-2-oxobut-3-enoate; 7,8-Dihydropyrene-8-carboxylate; 7,8-Dihydropyrene-7-carboxylate; Benzo[a]pyrene-cis-7,8-dihydrodiol; Benzo[a]pyrene-cis-9,10-dihydrodiol; 4,5-Chrysenedicarboxylate; 9,10-Dihydroxybenzo[a]pyrene; 4,5-Dihydroxybenzo[a]pyrene; 11,12-Dihydroxybenzo[a]pyrene; 10-Oxabenzo[def]chrysen-9-one; 5-Chrysenecarboxylate; 4-Chrysenecarboxylate; Benzo[a]pyrene-cis-11,12-dihydrodiol; Benzo[a]pyrene-trans-11,12-dihydrodiol; Benzo[a]pyrene-11,12-epoxide; Phthalate 3,4-cis-dihydrodiol; 4-(2-Hydroxyethoxycarbonyl)benzoate; Poly(ethylene terephthalate)

This pathway is Polycyclic aromatic hydrocarbon degradation - Streptomyces nodosus.
KEGG pathway snq00624
Class: Metabolism > Xenobiotics biodegradation and metabolism

Related pathways:
* Benzoate degradation; Naphthalene degradation
